Organism: Sphingopyxis witflariensis. Proteins placed by automatic annotation (unreviewed entries).

Member: L-erythrulose-1-phosphate isomerase (EC 5.3.1.33). Genes: tpiA (CDQ91_03540, A0A246K661)
  L-erythrulose 1-phosphate = D-erythrulose 4-phosphate [RHEA:49588]

Pathway: erythritol degradation (carbohydrate metabolism) in Sphingopyxis witflariensis.
